L-proline biosynthesis in Stutzerimonas kirkiae

Class: Amino-acid biosynthesis. Proteins placed by automatic annotation (unreviewed entries).

Sub-pathway: L-glutamate 5-semialdehyde from L-glutamate
Step 1 of 2: glutamate 5-kinase (EC 2.7.2.11). Genes: proB (DNJ96_16940, A0A4Q9QYS3)
  L-glutamate + ATP = L-glutamyl 5-phosphate + ADP [RHEA:14877]
Step 2 of 2: glutamate-5-semialdehyde dehydrogenase (EC 1.2.1.41). Genes: proA (DNJ96_15545, A0A4Q9R1H9)
  L-glutamate 5-semialdehyde + phosphate + NADP(+) = L-glutamyl 5-phosphate + NADPH + H(+) [RHEA:19541]

Sub-pathway: L-proline from L-glutamate 5-semialdehyde
Step 1 of 1: pyrroline-5-carboxylate reductase (EC 1.5.1.2). Genes: proC (DNJ96_08140, A0A4Q9RCN4)
  L-proline + NADP(+) = (S)-1-pyrroline-5-carboxylate + NADPH + 2 H(+) [RHEA:14109]
  L-proline + NAD(+) = (S)-1-pyrroline-5-carboxylate + NADH + 2 H(+) [RHEA:14105]
